Organism: Populus trichocarpa

Inferred computationally, by protein orthology, from the curated rice pathway; names of forms and residue numbers follow that pathway's proteins.

Steps (the source gives no order; links and order are inferred where one step's product is used by another):

(1) beta-carotene [plastid stroma]->9-cis-beta-carotene [plastid stroma]
beta-carotene -> 9-cis-beta-carotene
Location: plastid stroma
Catalysed by: Homologues of D27, cis-trans isomerase activity (EC 5.2)
Where:
  Homologues of D27 = any of LOC112327644, LOC18096146
Next: step 2

(2) 9-cis-beta-carotene [plastid stroma]->9-cis-10'-apo-beta-carotenal [plastid stroma]
9-cis-beta-carotene + O2 -> 9-cis-10'-apo-beta-carotenal + beta-ionone
Location: plastid stroma
Catalysed by: LOC18105151, oxidoreductase activity, acting on single donors with incorporation of molecular oxygen, incorporation of two atoms of oxygen (EC 1.13.11)
Next: step 3

(3) 9-cis-10'-apo-beta-carotenal [plastid stroma]->(2E,4E,6E)-7-hydroxy-4-methylhepta-2,4,6-trienal [plastid stroma]
9-cis-10'-apo-beta-carotenal + 2 O2 -> (2E,4E,6E)-7-hydroxy-4-methylhepta-2,4,6-trienal + carlactone
Location: plastid stroma
Catalysed by: Homologues of CCD8 (LOC_Os01g54270), oxidoreductase activity, acting on single donors with incorporation of molecular oxygen, incorporation of two atoms of oxygen (EC 1.13.11)
Where:
  Homologues of CCD8 (LOC_Os01g54270) = any of LOC7470743, LOC7462922

(4) carlactone [cytosol]->strigolactone [cytosol]
carlactone -> strigolactone
Location: cytosol
Catalysed by: Homologues of MAX1-like (LOC_Os02g12890), oxidoreductase activity, acting on paired donors, with incorporation or reduction of molecular oxygen, NAD(P)H as one donor, and incorporation of one atom of oxygen (EC 1.14.13)
Where:
  Homologues of MAX1-like (LOC_Os02g12890) = any of LOC7463709, LOC7470691

Genes (7): LOC112327644, LOC18096146, LOC18105151, LOC7462922, LOC7463709, LOC7470691, LOC7470743

Name of the pathway: Strigolactone biosynthesis
Plant Reactome R-PTI-5367729; GO: strigolactone biosynthetic process (GO:1901601)

Part of: Hormone signaling, transport, and metabolism; Strigolactone signaling